# Vesicle trafficking > post-Golgi trafficking > clathrin coated vesicle (CCV) machinery > AP-3 cargo adaptor complex > small subunit sigma (AP3S)

Organism: Elaeis guineensis
Source: MapMan bin assignment (PLAZA 5.0)

Genes assigned to this bin (1):
- p5.00_sc00011_p0089

Identifier: 22.3.1.4.4
Parent bin: Vesicle trafficking > post-Golgi trafficking > clathrin coated vesicle (CCV) machinery > AP-3 cargo adaptor complex
